Redox homeostasis > glutathione-based redox regulation > glutathione biosynthesis
Chenopodium quinoa, MapMan bin assignment (PLAZA 5.0)

Identifier: 10.3.1
Parent bin: Redox homeostasis > glutathione-based redox regulation
Child terms with annotated genes: Redox homeostasis > glutathione-based redox regulation > glutathione biosynthesis > gamma-glutamyl:cysteine ligase (2); Redox homeostasis > glutathione-based redox regulation > glutathione biosynthesis > glutathione synthetase (GS) (2)

Redox homeostasis > glutathione-based redox regulation > glutathione biosynthesis > gamma-glutamyl:cysteine ligase (2):
LOC110702432, LOC110681808

Redox homeostasis > glutathione-based redox regulation > glutathione biosynthesis > glutathione synthetase (GS) (2):
- AUR62005115
- LOC110736947 (glutathione synthetase, chloroplastic)
